Treponema pallidum Japan355

Carbohydrate-active enzymes of this genome, by CAZy family (locus or protein name [GenBank protein]).
Taxonomy ID: 160
Lineage: cellular organisms; Bacteria; Pseudomonadati; Spirochaetota; Spirochaetia; Treponematales; Treponemataceae; Treponema
Glycoside Hydrolases (GH) in 5 proteins; GlycosylTransferases (GT) in 5 proteins; Carbohydrate-Binding Modules (CBM) in 7 proteins

GH23
  KEA49_00210 [QUL01189.1]
GH23+CBM50+CBM50
  KEA49_03115 [QUL00798.1]
GH57
  KEA49_00760 [QUL01285.1]
  KEA49_01780 [QUL01458.1]
GH63
  KEA49_04620 [QUL01061.1]
GT26
  KEA49_01410 [QUL01396.1]
GT28
  KEA49_02605 (MurG) [QUL01602.1]
GT51
  KEA49_03540 [QUL00868.1]
GT119
  KEA49_02485 (RodA) [QUL01584.1]
  KEA49_01925 (FtsW) [QUL01484.1]
CBM50
  KEA49_01315 [QUL01381.1]
  KEA49_00205 [QUL01188.1]
  KEA49_00800 [QUL01293.1]
  KEA49_03545 [QUL01654.1]
CBM50+CBM50
  KEA49_04300 [QUL01007.1]
  KEA49_02200 [QUL01535.1]